Thiamine metabolism in Pseudogracilibacillus sp.
Subsystem of Pseudogracilibacillus_sp__MAG_01__testmultiplegenomes_RAST_fbamodel_SEED_model (TheMEMOLab/SalmonMicrobialGenomeAtlas_SMGA), a genome-scale metabolic model of Pseudogracilibacillus sp.. It holds 7 reactions and 4 genes.
The model file names no subsystems; reactions are grouped by the subsystem or pathway that their identifiers have in BiGG, VMH, KEGG or MetaCyc, so a group may be only a fragment of its pathway.

- ATP + Toxopyrimidine → ADP + H+ + 4-Amino-5-phosphomethyl-2-methylpyrimidine in the cytosol_0. ATP:4-amino-5-hydroxymethyl-2-methylpyrimidine 5-phosphotransferase (EC 2.7.1.49), encoded by Pseudogracilibacillus_sp._MAG_01__testmultiplegenomes.RAST.CDS.244.
- ATP + H+ + 4-Amino-5-phosphomethyl-2-methylpyrimidine → ADP + 4-Amino-2-methyl-5-diphosphomethylpyrimidine in the cytosol_0. ATP:4-amino-2-methyl-5-phosphomethylpyrimidine phosphotransferase (EC 2.7.4.7), encoded by Pseudogracilibacillus_sp._MAG_01__testmultiplegenomes.RAST.CDS.244.
- 4-Methyl-5--2-phosphoethyl-thiazole + 4-Amino-2-methyl-5-diphosphomethylpyrimidine → PPi + Thiamine phosphate in the cytosol_0. 2 methyl 4 amino 5 hydroxymethylpyrimidine diphosphate 4 methyl 5 2 phosphoethyl thiazole 2 methyl 4 aminopyridine 5 methenyltransferase (EC 2.5.1.3), encoded by Pseudogracilibacillus_sp._MAG_01__testmultiplegenomes.RAST.CDS.201.
- ATP + H+ + Thiamine phosphate → ADP + TPP in the cytosol_0. ATP:thiamin-phosphate phosphotransferase (EC 2.7.4.16), encoded by Pseudogracilibacillus_sp._MAG_01__testmultiplegenomes.RAST.CDS.158.
- 2 H+ + 4-Amino-2-methyl-5-diphosphomethylpyrimidine + 2-(2-Carboxy-4-methylthiazol-5-yl)ethyl phosphate → CO2 + PPi + Thiamine phosphate in the cytosol_0. thiamine phosphate diphosphorylase (EC 2.5.1.3), encoded by Pseudogracilibacillus_sp._MAG_01__testmultiplegenomes.RAST.CDS.201.
- S-Adenosyl-L-methionine + AIR ⇌ Formate + L-Methionine + H+ + CO + 4-Amino-5-phosphomethyl-2-methylpyrimidine + 5'-Deoxyadenosine in the cytosol_0. thiC gene name (EC 4.1.99.17), encoded by Pseudogracilibacillus_sp._MAG_01__testmultiplegenomes.RAST.CDS.298.
- Thiamin + ATP → H+ + AMP + TPP in the cytosol_0. ATP thiamine diphosphotransferase (EC 2.7.6.2), encoded by unknown gene.

Genes: Pseudogracilibacillus_sp._MAG_01__testmultiplegenomes.RAST.CDS.201, Pseudogracilibacillus_sp._MAG_01__testmultiplegenomes.RAST.CDS.244, Pseudogracilibacillus_sp._MAG_01__testmultiplegenomes.RAST.CDS.158, Pseudogracilibacillus_sp._MAG_01__testmultiplegenomes.RAST.CDS.298